UDP-alpha-D-glucuronate biosynthesis in Dictyobacter arantiisoli

Class: Nucleotide-sugar biosynthesis. Proteins placed by automatic annotation (unreviewed entries).

Sub-pathway: UDP-alpha-D-glucuronate from UDP-alpha-D-glucose
Step 1 of 1: UDP-glucose 6-dehydrogenase (EC 1.1.1.22). Genes: KDI_01030 (A0A5A5T680)
  UDP-alpha-D-glucose + 2 NAD(+) + H2O = UDP-alpha-D-glucuronate + 2 NADH + 3 H(+) [RHEA:23596]
